A KEGG organism pathway
Organism: Pandoraea thiooxydans (Prokaryotes > Bacteria > Betaproteobacteria > Pandoraea)
The steps and any description are KEGG's general ones. This genome's genes are matched to them by orthology.

Genes:
- ABW99_11450: DNA polymerase III subunit epsilon [K02342; EC 2.7.7.7]
- ABW99_15150: ethanolamine utilization protein [K02342; EC 2.7.7.7]
- ABW99_01060: DNA polymerase III subunit alpha [K02337; EC 2.7.7.7]
- ABW99_09875: DNA polymerase III, subunit gamma and tau [K02343; EC 2.7.7.7]
- ABW99_06465: DNA polymerase III subunit delta' [K02341; EC 2.7.7.7]
- ABW99_13590: DNA polymerase III subunit delta [K02340; EC 2.7.7.7]
- ABW99_01740: DNA polymerase III subunit chi [K02339; EC 2.7.7.7]
- ABW99_16895: DNA polymerase III subunit beta [K02338; EC 2.7.7.7]
- ABW99_08690: replicative DNA helicase [K02314; EC 5.6.2.3]
- ABW99_02485: DNA primase [K02316; EC 2.7.7.101]
- ABW99_14160: single-stranded DNA-binding protein [K03111]
- ABW99_11445: ribonuclease HI [K03469; EC 3.1.26.4]
- ABW99_08285: ribonuclease HII [K03470; EC 3.1.26.4]
- ABW99_10585: DNA polymerase I [K02335; EC 2.7.7.7]
- ligA (ABW99_08380): DNA ligase (NAD(+)) LigA [K01972; EC 6.5.1.2]

Name of this pathway: DNA replication - Pandoraea thiooxydans
KEGG pathway ptx03030
Class: Genetic Information Processing > Replication and repair

A complex network of interacting proteins and enzymes is required for DNA replication. Generally, DNA replication follows a multistep enzymatic pathway. At the DNA replication fork, a DNA helicase (DnaB or MCM complex) precedes the DNA synthetic machinery and unwinds the duplex parental DNA in cooperation with the SSB or RPA. On the leading strand, replication occurs continuously in a 5 to 3 direction, whereas on the lagging strand, DNA replication occurs discontinuously by synthesis and joining of short Okazaki fragments. In prokaryotes, the leading strand replication apparatus consists of a DNA polymerase (pol III core), a sliding clamp (beta), and a clamp loader (gamma delta complex). The DNA primase (DnaG) is needed to form RNA primers. Normally, during replication of the lagging-strand DNA template, an RNA primer is removed either by an RNase H or by the 5 to 3 exonuclease activity of DNA pol I, and the DNA ligase joins the Okazaki fragments. In eukaryotes, three DNA polymerases (alpha, delta, and epsilon) have been identified. DNA primase forms a permanent complex with DNA polymerase alpha. PCNA and RFC function as a clamp and a clamp loader. FEN 1 and RNase H1 remove the RNA from the Okazaki fragments and DNA ligase I joins the DNA.
